Klebsiella grimontii RHBSTW-00186
=================================

Carbohydrate-active enzymes of this genome, by CAZy family (locus or protein name [GenBank protein]).
Taxonomy ID: 2058152
Lineage: cellular organisms; Bacteria; Pseudomonadati; Pseudomonadota; Gammaproteobacteria; Enterobacterales; Enterobacteriaceae; Klebsiella
Glycoside Hydrolases (GH) in 87 proteins; GlycosylTransferases (GT) in 49 proteins; Polysaccharide Lyases (PL) in 7 proteins; Carbohydrate Esterases (CE) in 6 proteins; Carbohydrate-Binding Modules (CBM) in 16 proteins

GH1
  HV114_04510 [QLU55103.1]
  HV114_06030 [QLU55383.1]
  HV114_08520 (AscB) [QLU55838.1]
  HV114_20230 [QLU57990.1]
  HV114_07140 [QLU55585.1]
  HV114_18475 [QLU57673.1]
  HV114_12355 [QLU56532.1]
  HV114_06115 [QLU55400.1]
  HV114_05070 [QLU55205.1]
GH2
  HV114_27940 (LacZ) [QLU59641.1]
  HV114_12860 [QLU56624.1]
GH3
  HV114_08560 (BglX) [QLU55846.1]
  HV114_16735 (NagZ) [QLU57350.1]
  HV114_11025 [QLU56290.1]
  HV114_16005 [QLU57210.1]
GH4
  HV114_00445 [QLU54348.1]
  HV114_16160 [QLU57239.1]
  HV114_00110 [QLU54288.1]
  HV114_09420 [QLU56008.1]
  HV114_17545 [QLU57496.1]
GH5+CBM35
  HV114_06025 [QLU59355.1]
GH8
  HV114_01305 (BcsZ) [QLU54512.1]
  HV114_01260 [QLU54503.1]
GH13
  HV114_09735 (AmyA) [QLU56060.1]
  HV114_01040 [QLU54462.1]
  HV114_12105 [QLU56486.1]
  HV114_13840 (TreY) [QLU56808.1]
  HV114_24495 (TreC) [QLU58778.1]
GH18
  HV114_16370 [QLU57281.1]
GH23
  HV114_25465 [QLU58960.1]
  HV114_15555 [QLU57128.1]
  HV114_10995 (EmtA) [QLU56284.1]
  HV114_06835 (MltF) [QLU55526.1]
  HV114_04205 (MltC) [QLU59338.1]
  HV114_23360 (SltY) [QLU58580.1]
GH23+CBM50+CBM50
  HV114_22110 (MltD) [QLU58350.1]
GH24
  HV114_10380 [QLU56171.1]
  HV114_09940 [QLU56092.1]
  HV114_01365 [QLU54524.1]
GH28
  HV114_07120 [QLU55581.1]
  HV114_20365 [QLU58016.1]
  HV114_21510 [QLU58238.1]
GH31
  HV114_00395 (YicI) [QLU54339.1]
  HV114_18450 [QLU57668.1]
  HV114_26990 [QLU59227.1]
GH32
  HV114_20205 [QLU57986.1]
  HV114_05005 [QLU55195.1]
GH33
  HV114_13040 [QLU56655.1]
GH36
  HV114_03105 [QLU54846.1]
  HV114_26775 [QLU59186.1]
GH37
  HV114_11010 [QLU56287.1]
  HV114_01375 (TreF) [QLU54526.1]
GH42
  HV114_20825 [QLU58106.1]
  HV114_24695 [QLU58816.1]
GH43
  HV114_22680 [QLU58450.1]
GH43+CBM91
  HV114_15380 [QLU57102.1]
  HV114_03300 [QLU54883.1]
  HV114_26890 [QLU59208.1]
GH53
  HV114_20830 [QLU58107.1]
GH67
  HV114_19330 (fragment) [QLU59495.1]
GH77
  HV114_01910 (MalQ) [QLU54626.1]
GH78
  HV114_14350 [QLU56906.1]
GH88
  HV114_26865 [QLU59203.1]
  HV114_03860 [QLU54986.1]
  HV114_17655 [QLU57517.1]
GH91
  HV114_26745 [QLU59180.1]
GH102
  HV114_05425 (MltA) [QLU55272.1]
GH103
  HV114_06195 (MltB) [QLU55416.1]
GH104
  HV114_03535 [QLU54926.1]
GH105
  HV114_10135 [QLU56127.1]
  HV114_07110 [QLU55580.1]
GH108
  HV114_15675 [QLU57150.1]
  HV114_15155 [QLU57059.1]
GH127
  HV114_00970 [QLU54449.1]
GH154
  HV114_03850 [QLU54984.1]
GH186
  HV114_16955 (MdoG) [QLU57393.1]
  HV114_14640 [QLU56961.1]
GHnc
  HV114_28630 [QLU59765.1]
  HV114_15860 [QLU57183.1]
  HV114_01045 [QLU54463.1]
  HV114_16785 (YceG) [QLU57360.1]
GT2
  HV114_16950 (MdoH) [QLU57392.1]
  HV114_00780 [QLU54412.1]
  HV114_01240 (BcsA) [QLU54500.1]
  HV114_21960 [QLU58322.1]
  HV114_09115 [QLU55951.1]
  HV114_00790 [QLU54414.1]
  HV114_01295 (BcsA) [QLU54510.1]
  HV114_00855 [QLU54427.1]
  HV114_01595 (ArnC) [QLU54566.1]
  HV114_09015 [QLU55931.1]
  HV114_09660 [QLU56046.1]
  HV114_09005 [QLU55929.1]
  HV114_09105 [QLU55949.1]
GT4
  HV114_00800 [QLU54416.1]
  HV114_09020 [QLU55932.1]
  HV114_17735 [QLU57531.1]
  HV114_21970 [QLU58324.1]
  HV114_21965 [QLU58323.1]
  HV114_09110 [QLU55950.1]
  HV114_00795 [QLU54415.1]
GT4+GT2
  HV114_25145 [QLU58898.1]
GT5
  HV114_01870 (GlgA) [QLU54618.1]
GT9
  HV114_00830 (RfaC) [QLU54422.1]
  HV114_00805 (RfaQ) [QLU54417.1]
  HV114_16420 [QLU59463.1]
  HV114_00835 (RfaF) [QLU54423.1]
  HV114_00815 [QLU54419.1]
GT19
  HV114_22260 (LpxB) [QLU58372.1]
GT20
  HV114_10115 (OtsA) [QLU56123.1]
GT26
  HV114_26270 (RffM) [QLU59094.1]
GT28
  HV114_22780 (MurG) [QLU58470.1]
GT30
  HV114_00785 (WaaA) [QLU54413.1]
GT35
  HV114_01905 (MalP) [QLU54625.1]
  HV114_01875 (GlgP) [QLU54619.1]
GT51
  HV114_02730 (MtgA) [QLU54775.1]
  HV114_01945 (MrcA) [QLU54633.1]
  HV114_22415 (MrcB) [QLU58402.1]
  HV114_06990 (PbpC) [QLU55556.1]
GT56
  HV114_26280 [QLU59096.1]
GT73
  HV114_00825 [QLU54421.1]
GT83
  HV114_01610 (ArnT) [QLU54569.1]
GT111+GT8
  HV114_09095 [QLU55947.1]
GT119
  HV114_22785 (FtsW) [QLU58471.1]
  HV114_19490 (MrdB) [QLU57853.1]
GT120
  HV114_26275 (WzyE) [QLU59095.1]
GT121
  HV114_00820 [QLU54420.1]
GTnc
  HV114_09010 [QLU55930.1]
PL2
  HV114_17290 [QLU57455.1]
PL9
  HV114_27225 [QLU59269.1]
PL17
  HV114_10855 [QLU56263.1]
PL22
  HV114_05015 [QLU59344.1]
  HV114_04980 [QLU55190.1]
PL38
  HV114_10885 [QLU59405.1]
  HV114_10860 [QLU56264.1]
CE4
  HV114_17350 (PuuE) [QLU57465.1]
CE8
  HV114_14495 [QLU56933.1]
  HV114_18780 [QLU57730.1]
CE9
  HV114_03120 (NagA) [QLU54849.1]
  HV114_19315 (NagA) [QLU57826.1]
CE11
  HV114_22750 (LpxC) [QLU58464.1]
CBM34+GH13
  HV114_21280 (MalZ) [QLU58195.1]
CBM41+CBM48+GH13
  HV114_22430 (PulA) [QLU58405.1]
CBM48+GH13
  HV114_01860 (GlgX) [QLU54616.1]
  HV114_13835 (GlgX) [QLU56807.1]
  HV114_13845 (TreZ) [QLU56809.1]
  HV114_01855 (GlgB) [QLU54615.1]
CBM50
  HV114_13750 (LysM) [QLU56793.1]
  HV114_10590 (MepM) [QLU56210.1]
  HV114_05755 (NlpD) [QLU55335.1]
  HV114_04635 [QLU55126.1]